Choline metabolism in cancer - Bos taurus (cow)
KEGG pathway bta05231
Organism: Bos taurus (cow) (Eukaryotes > Animals > Mammals > Artiodactyla)
Derived from the reference map by orthology, which does not show that the pathway is active here.
Class: Human Diseases > Cancer: overview

Abnormal choline metabolism is emerging as a metabolic hallmark that is associated with oncogenesis and tumour progression. Following transformation, oncogenic signalling via pathways such as the RAS and PI3K-AKT pathways, and transcription factors associated with oncogenesis such as hypoxia-inducible factor 1 (HIF1) mediate overexpression and activation of choline cycle enzymes, which causes increased levels of choline-containing precursors and breakdown products of membrane phospholipids. These products of choline phospholipid metabolism, such as phosphocholine (PCho), diacylglycerol (DAG) and phosphatidic acid, may function as second messengers that are essential for the mitogenic activity of growth factors, particularly in the activation of the ras-raf-1-MAPK cascade and protein kinase C pathway.

## Interactions and regulation (reference wiring, genes placed by orthology)
- Key: -> activation, -| inhibition, => induced expression, =| repressed expression, --- binding, -+- dissociation, ..> indirect effect, -/- lost interaction, ... state change.
- EGF group (EGF, PDGFA, PDGFB, PDGFC, PDGFD) -> EGFR/PDGFRA/PDGFRB
- EGFR/PDGFRA/PDGFRB -> GRB2; PIK3CA group (PIK3CA, PIK3CB, PIK3CD, PIK3R2, PIK3R3, PIK3R1)
- GRB2 -> SOS1/SOS2
- SOS1/SOS2 -> HRAS group (HRAS, KRAS, NRAS, 100847184 [HRAS])
- HRAS group -> RAF1; RALGDS
- HRAS group -> PLD2/PLD1; PLCG1 (indirect effect)
- RAF1 -> PLD2/PLD1; CHKA/CHKB (indirect effect)
- RAF1 -> MAP2K1/MAP2K2/101905399 [MAP2K1] (phosphorylation)
- MAP2K1/MAP2K2/101905399 [MAP2K1] -> MAPK1/MAPK3 (phosphorylation)
- MAPK1/MAPK3 -| PCYT1A/PCYT1B (phosphorylation)
- MAPK1/MAPK3 => PLA2G4E group (PLA2G4E, PLA2G4B, PLA2G4F, PLA2G4D, PLA2G4A)
- RALGDS -> MAPK8/MAPK9/MAPK10
- RALGDS -> PLD2/PLD1; CHKA/CHKB (indirect effect)
- MAPK8/MAPK9/MAPK10 -| PCYT1A/PCYT1B (phosphorylation)
- MAPK8/MAPK9/MAPK10 => PLA2G4E group
- PIK3CA group -> Phosphatidylinositol-3,4,5-trisphosphate
- PIK3CA group -> CHKA/CHKB; PLD2/PLD1 (indirect effect)
- Phosphatidylinositol-3,4,5-trisphosphate -> PDPK1
- PDPK1 -> AKT2/AKT1/AKT3
- AKT2/AKT1/AKT3 -| TSC1/TSC2 (phosphorylation)
- RHEB -> MTOR
- MTOR -> RPS6KB1/RPS6KB2 (phosphorylation)
- MTOR -| EIF4EBP1 (phosphorylation)
- SP1 -> SLC5A7 group (SLC5A7, SLC44A1, SLC44A4, SLC44A5, SLC44A2, SLC44A3, SLC22A1, SLC22A2, SLC22A3, SLC22A5, SLC22A4) (indirect effect)
- HIF1A -> CHKA/CHKB (indirect effect)
- Phosphatidate -> RAF1; MTOR; PIP5K1C/PIP5K1A/PIP5K1B; RAC1/RAC2/RAC3
- RAC1/RAC2/RAC3 -> WASF1/WASF2/WASF3 (indirect effect)
- PIP5K1C/PIP5K1A/PIP5K1B -> WAS (indirect effect)
- JUN/FOS -> CHKA/CHKB (indirect effect)
- SP1 -> PLD2/PLD1 (indirect effect)
- SP1 -> PCYT1A/PCYT1B (indirect effect)
- Diacylglycerol -> PRKCA/PRKCB/PRKCG

## Genes
- EGF (530315): LOW QUALITY PROTEIN: pro-epidermal growth factor [K04357]
- PDGFA (505908): platelet-derived growth factor subunit A precursor [K04359]
- PDGFB (540106): platelet-derived growth factor subunit B precursor [K17386]
- PDGFC (613787): platelet-derived growth factor C isoform X1 [K05450]
- PDGFD (525931): platelet-derived growth factor D [K05450]
- EGFR (407217): epidermal growth factor receptor [K04361; EC 2.7.10.1]
- PDGFRA (282301): platelet-derived growth factor receptor alpha precursor [K04363; EC 2.7.10.1]
- PDGFRB (527165): platelet-derived growth factor receptor beta precursor [K05089; EC 2.7.10.1]
- GRB2 (535298): growth factor receptor-bound protein 2 [K04364]
- SOS1 (537682): son of sevenless homolog 1 isoform X1 [K03099]
- SOS2 (100138040): son of sevenless homolog 2 [K03099]
- HRAS (100298939): GTPase HRas isoform 1 [K02833]
- 100847184: GTPase HRas-like [K02833]
- KRAS (541140): GTPase KRas [K07827]
- NRAS (506322): GTPase NRas [K07828]
- RAF1 (521196): RAF proto-oncogene serine/threonine-protein kinase [K04366; EC 2.7.11.1]
- MAP2K1 (533199): dual specificity mitogen-activated protein kinase kinase 1 [K04368; EC 2.7.12.2]
- 101905399: LOW QUALITY PROTEIN: dual specificity mitogen-activated protein kinase kinase 1-like [K04368; EC 2.7.12.2]
- MAP2K2 (510434): dual specificity mitogen-activated protein kinase kinase 2 [K04369; EC 2.7.12.2]
- MAPK1 (327672): mitogen-activated protein kinase 1 [K04371; EC 2.7.11.24]
- MAPK3 (531391): mitogen-activated protein kinase 3 [K04371; EC 2.7.11.24]
- RALGDS (513723): ral guanine nucleotide dissociation stimulator [K08732]
- MAPK8 (539941): mitogen-activated protein kinase 8 [K04440; EC 2.7.11.24]
- MAPK9 (534125): mitogen-activated protein kinase 9 [K04440; EC 2.7.11.24]
- MAPK10 (537631): mitogen-activated protein kinase 10 isoform 2 [K04440; EC 2.7.11.24]
- PLA2G4E (526364): cytosolic phospholipase A2 epsilon isoform X1 [K16342; EC 3.1.1.4]
- PLA2G4B (505485): cytosolic phospholipase A2 beta [K16342; EC 3.1.1.4]
- PLA2G4F (522866): cytosolic phospholipase A2 zeta [K16342; EC 3.1.1.4]
- PLA2G4D (531209): cytosolic phospholipase A2 delta [K16342; EC 3.1.1.4]
- PLA2G4A (525072): cytosolic phospholipase A2 [K16342; EC 3.1.1.4]
- PIK3CA (282306): phosphatidylinositol 4,5-bisphosphate 3-kinase catalytic subunit alpha isoform [K00922; EC 2.7.1.153]
- PIK3CB (517948): phosphatidylinositol 4,5-bisphosphate 3-kinase catalytic subunit beta isoform [K00922; EC 2.7.1.153]
- PIK3CD (504531): phosphatidylinositol 4,5-bisphosphate 3-kinase catalytic subunit delta isoform [K00922; EC 2.7.1.153]
- PIK3R2 (282308): phosphatidylinositol 3-kinase regulatory subunit beta [K02649]
- PIK3R3 (286865): phosphatidylinositol 3-kinase regulatory subunit gamma [K02649]
- PIK3R1 (282307): phosphatidylinositol 3-kinase regulatory subunit alpha [K02649]
- PDPK1 (100138102): 3-phosphoinositide-dependent protein kinase 1 isoform X1 [K06276; EC 2.7.11.1]
- AKT2 (534923): RAC-beta serine/threonine-protein kinase [K04456; EC 2.7.11.1]
- AKT1 (280991): RAC-alpha serine/threonine-protein kinase [K04456; EC 2.7.11.1]
- AKT3 (100137872): RAC-gamma serine/threonine-protein kinase [K04456; EC 2.7.11.1]
- TSC1 (533440): hamartin isoform X1 [K07206]
- TSC2 (504985): tuberin isoform X9 [K07207]
- RHEB (528204): GTP-binding protein Rheb [K07208]
- MTOR (100139219): serine/threonine-protein kinase mTOR [K07203; EC 2.7.11.1]
- RPS6KB1 (404181): ribosomal protein S6 kinase beta-1 [K04688; EC 2.7.11.1]
- RPS6KB2 (506083): ribosomal protein S6 kinase beta-2 [K04688; EC 2.7.11.1]
- EIF4EBP1 (509613): eukaryotic translation initiation factor 4E-binding protein 1 [K07205]
- PIP5K1C (508819): phosphatidylinositol 4-phosphate 5-kinase type-1 gamma [K00889; EC 2.7.1.68]
- PIP5K1A (100125224): phosphatidylinositol 4-phosphate 5-kinase type-1 alpha [K00889; EC 2.7.1.68]
- PIP5K1B (537654): phosphatidylinositol 4-phosphate 5-kinase type-1 beta isoform X5 [K00889; EC 2.7.1.68]
- WAS (107131173): actin nucleation-promoting factor WAS [K05747]
- RAC1 (281440): ras-related C3 botulinum toxin substrate 1 [K04392]
- RAC2 (327671): ras-related C3 botulinum toxin substrate 2 [K07860]
- RAC3 (619066): ras-related C3 botulinum toxin substrate 3 [K07861]
- WASF1 (531488): actin-binding protein WASF1 [K05753]
- WASF2 (504482): actin-binding protein WASF2 [K05748]
- WASF3 (540674): actin-binding protein WASF3 [K06083]
- SP1 (540741): transcription factor Sp1 [K04684]
- PLD2 (522159): phospholipase D2 [K01115; EC 3.1.4.4]
- PLD1 (514554): phospholipase D1 [K01115; EC 3.1.4.4]
- SLC5A7 (512311): high affinity choline transporter 1 [K14387]
- SLC44A1 (538887): choline transporter-like protein 1 isoform X2 [K06515]
- SLC44A4 (520625): choline transporter-like protein 4 [K15377]
- SLC44A5 (530146): choline transporter-like protein 5 [K15377]
- SLC44A2 (617624): choline transporter-like protein 2 [K15377]
- SLC44A3 (507455): choline transporter-like protein 3 [K15282]
- SLC22A1 (519461): solute carrier family 22 member 1 [K08198]
- SLC22A2 (521027): solute carrier family 22 member 2 isoform X1 [K08199]
- SLC22A3 (535665): solute carrier family 22 member 3 [K08200]
- SLC22A5 (541266): organic cation/carnitine transporter 2 [K08202]
- SLC22A4 (508155): solute carrier family 22 member 4 [K08202]
- CHKA (514865): choline kinase alpha isoform X1 [K14156; EC 2.7.1.32, 2.7.1.82]
- CHKB (536213): choline/ethanolamine kinase [K14156; EC 2.7.1.32, 2.7.1.82]
- HIF1A (281814): hypoxia-inducible factor 1-alpha [K08268]
- JUN (280831): transcription factor Jun [K04448]
- FOS (280795): protein c-Fos [K04379]
- PCYT1A (100125779): choline-phosphate cytidylyltransferase A [K00968; EC 2.7.7.15]
- PCYT1B (526175): choline-phosphate cytidylyltransferase B [K00968; EC 2.7.7.15]
- CHPT1 (511291): cholinephosphotransferase 1 [K00994; EC 2.7.8.2]
- PLCG1 (281987): 1-phosphatidylinositol 4,5-bisphosphate phosphodiesterase gamma-1 [K01116; EC 3.1.4.11]
- PLPP2 (504545): phospholipid phosphatase 2 precursor [K01080; EC 3.1.3.4, 3.1.3.113, 3.1.3.114, 3.1.3.115]
- PLPP3 (617707): phospholipid phosphatase 3 [K01080; EC 3.1.3.4, 3.1.3.113, 3.1.3.114, 3.1.3.115]
- PLPP1 (617172): phospholipid phosphatase 1 [K01080; EC 3.1.3.4, 3.1.3.113, 3.1.3.114, 3.1.3.115]
- 101905992: uncharacterized protein LOC101905992 isoform X1 [K01080; EC 3.1.3.4, 3.1.3.113, 3.1.3.114, 3.1.3.115]
- DGKB (537171): diacylglycerol kinase beta [K00901; EC 2.7.1.107]
- DGKE (538147): diacylglycerol kinase epsilon [K00901; EC 2.7.1.107]
- DGKQ (518371): diacylglycerol kinase theta [K00901; EC 2.7.1.107]
- DGKI (530095): diacylglycerol kinase iota isoform X1 [K00901; EC 2.7.1.107]
- DGKD (513389): diacylglycerol kinase delta [K00901; EC 2.7.1.107]
- DGKH (537533): diacylglycerol kinase eta isoform X4 [K00901; EC 2.7.1.107]
- DGKA (506348): diacylglycerol kinase alpha [K00901; EC 2.7.1.107]
- DGKG (518523): diacylglycerol kinase gamma isoform X1 [K00901; EC 2.7.1.107]
- DGKZ (511887): diacylglycerol kinase zeta [K00901; EC 2.7.1.107]
- DGKK (107132066): diacylglycerol kinase kappa [K00901; EC 2.7.1.107]
- PRKCA (282001): protein kinase C alpha type [K02677; EC 2.7.11.13]
- PRKCB (282325): protein kinase C beta type [K19662; EC 2.7.11.13]
- PRKCG (282002): protein kinase C gamma type [K19663; EC 2.7.11.13]
- LYPLA1 (539992): acyl-protein thioesterase 1 [K06128; EC 3.1.1.5]
- 782114: acyl-protein thioesterase 1 [K06128; EC 3.1.1.5]
- GPCPD1 (518469): glycerophosphocholine phosphodiesterase GPCPD1 isoform X2 [K18695; EC 3.1.4.2]

## Compounds on the reference map, across all species
sn-Glycerol 3-phosphate; Choline; Phosphatidylcholine; Fatty acid; Diacylglycerol; CDP-choline; Phosphatidate; Choline phosphate; sn-Glycero-3-phosphocholine; 1-Acyl-sn-glycero-3-phosphocholine; Phosphatidylinositol-3,4,5-trisphosphate

## Related pathways
- Glycerophospholipid metabolism; MAPK signaling pathway; mTOR signaling pathway; PI3K-Akt signaling pathway; Regulation of actin cytoskeleton

## References
- Glunde K et al. Choline metabolism in malignant transformation. Nat Rev Cancer 11:835-48 (2011) doi:10.1038/nrc3162
- Beloueche-Babari M et al. Metabolic assessment of the action of targeted cancer therapeutics using magnetic resonance spectroscopy. Br J Cancer 102:1-7 (2010) doi:10.1038/sj.bjc.6605457
- Abalsamo L et al. Inhibition of phosphatidylcholine-specific phospholipase C results in loss of mesenchymal traits in metastatic breast cancer cells. Breast Cancer Res 14:R50 (2012) doi:10.1186/bcr3151
- Foster DA. Phosphatidic acid signaling to mTOR: signals for the survival of human cancer cells. Biochim Biophys Acta 1791:949-55 (2009) doi:10.1016/j.bbalip.2009.02.009
- Beloueche-Babari M et al. Identification of magnetic resonance detectable metabolic changes associated with inhibition of phosphoinositide 3-kinase signaling in human breast cancer cells. Mol Cancer Ther 5:187-96 (2006) doi:10.1158/1535-7163.MCT-03-0220
- Ridgway ND. The role of phosphatidylcholine and choline metabolites to cell proliferation and survival. Crit Rev Biochem Mol Biol 48:20-38 (2013) doi:10.3109/10409238.2012.735643
- Awwad HM et al. The role of choline in prostate cancer. Clin Biochem 45:1548-53 (2012) doi:10.1016/j.clinbiochem.2012.08.012
- Iorio E et al. Alterations of choline phospholipid metabolism in ovarian tumor progression. Cancer Res 65:9369-76 (2005) doi:10.1158/0008-5472.CAN-05-1146
- Ackerstaff E et al. Choline phospholipid metabolism: a target in cancer cells? J Cell Biochem 90:525-33 (2003) doi:10.1002/jcb.10659
- Park JB et al. Phospholipase signalling networks in cancer. Nat Rev Cancer 12:782-92 (2012) doi:10.1038/nrc3379
- Yalcin A et al. Selective inhibition of choline kinase simultaneously attenuates MAPK and PI3K/AKT signaling. Oncogene 29:139-49 (2010) doi:10.1038/onc.2009.317
- Glunde K et al. MRS and MRSI guidance in molecular medicine: targeting and monitoring of choline and glucose metabolism in cancer. NMR Biomed 24:673-90 (2011) doi:10.1002/nbm.1751
- Scott SA et al. Design of isoform-selective phospholipase D inhibitors that modulate cancer cell invasiveness. Nat Chem Biol 5:108-17 (2009) doi:10.1038/nchembio.140
- Foster DA and Xu L. Phospholipase D in cell proliferation and cancer. Mol Cancer Res 1:789-800 (2003)
- Zhou H and Huang S. mTOR signaling in cancer cell motility and tumor metastasis. Crit Rev Eukaryot Gene Expr 20:1-16 (2010) doi:10.1615/critreveukargeneexpr.v20.i1.10
